Organism: Helicobacter equorum. Proteins placed by automatic annotation (unreviewed entries).

Sub-pathway: phenylpyruvate from prephenate
Step 1 of 1: prephenate dehydratase (EC 4.2.1.51); chorismate mutase (EC 5.4.99.5). Genes: CQA54_04315 (A0A3D8IQG6)
  prephenate + H(+) = 3-phenylpyruvate + CO2 + H2O [RHEA:21648]
  chorismate = prephenate [RHEA:13897]

Pathway: L-phenylalanine biosynthesis (amino-acid biosynthesis) in Helicobacter equorum.
